S-adenosyl-L-methionine biosynthesis in Flavobacterium caseinilyticum

Class: Amino-acid biosynthesis. Proteins placed by automatic annotation (unreviewed entries).

Sub-pathway: S-adenosyl-L-methionine from L-methionine
Step 1 of 1: methionine adenosyltransferase (EC 2.5.1.6). Genes: metK (E0F89_08730, A0A4R5ASU5)
  L-methionine + ATP + H2O = S-adenosyl-L-methionine + phosphate + diphosphate [RHEA:21080]
